MapMan bin: Phytohormone action > signalling peptides > CRP (cysteine-rich-peptide) category > RALF/RALFL-peptide activity > receptor CrRLK1L chaperone (LLG)
Species: Arabidopsis thaliana
Database: MapMan bin assignment (MapMan store resource 532)
Identifier: 11.10.2.4.3
Parent bin: Phytohormone action > signalling peptides > CRP (cysteine-rich-peptide) category > RALF/RALFL-peptide activity

Genes assigned to this bin (4):
LLG2, LLG3, LRE, LLG1
